Vesicle trafficking > multi-pathway trafficking regulation > vesicle tethering
Lotus japonicus, MapMan bin assignment (MapMan store resource 543)

Identifier: 22.5.2
Parent bin: Vesicle trafficking > multi-pathway trafficking regulation
Child terms with annotated genes: Vesicle trafficking > multi-pathway trafficking regulation > vesicle tethering > RAB-GTPase activities (45); Vesicle trafficking > multi-pathway trafficking regulation > vesicle tethering > Golgin-mediated tethering (9); Vesicle trafficking > multi-pathway trafficking regulation > vesicle tethering > RAB-GTPase activation (16); Vesicle trafficking > multi-pathway trafficking regulation > vesicle tethering > RAB-GTPase guanyl-nucleotide exchange (1); Vesicle trafficking > multi-pathway trafficking regulation > vesicle tethering > RAB-GTPase membrane association (14); Vesicle trafficking > multi-pathway trafficking regulation > vesicle tethering > RAB5-RAB7-dependent pathway (13); Vesicle trafficking > multi-pathway trafficking regulation > vesicle tethering > TRAPP-II complex-specific components (6); Vesicle trafficking > multi-pathway trafficking regulation > vesicle tethering > TRAPP-III-complex-specific components (3); Vesicle trafficking > multi-pathway trafficking regulation > vesicle tethering > GARP/EARP complexes (6); Vesicle trafficking > multi-pathway trafficking regulation > vesicle tethering > HOPS/CORVET tethering complexes (11)

Vesicle trafficking > multi-pathway trafficking regulation > vesicle tethering > RAB-GTPase activities (45):
lotjagi1g1v0085700, lotjagi1g1v0100700, lotjagi1g1v0166100, lotjagi1g1v0495000, lotjagi1g1v0554600, lotjagi1g1v0593900, lotjagi1g1v0601500, lotjagi1g1v0698200, lotjagi1g1v0795000, lotjagi2g1v0118000, lotjagi2g1v0198100, lotjagi2g1v0370100, lotjagi3g1v0016700, lotjagi3g1v0041000, lotjagi3g1v0058800, lotjagi3g1v0067800, lotjagi3g1v0238600, lotjagi3g1v0244700, lotjagi3g1v0253300, lotjagi3g1v0280900, lotjagi3g1v0366600, lotjagi3g1v0399700, lotjagi3g1v0448500, lotjagi3g1v0491100, lotjagi3g1v0507500,
lotjagi4g1v0064400, lotjagi4g1v0191200, lotjagi4g1v0197400, lotjagi4g1v0397000, lotjagi4g1v0404000_lc, lotjagi4g1v0409800, lotjagi4g1v0449800, lotjagi5g1v0069500, lotjagi5g1v0084800, lotjagi5g1v0144200, lotjagi5g1v0202700, lotjagi5g1v0254400, lotjagi5g1v0271000, lotjagi5g1v0285200, lotjagi5g1v0356000, lotjagi6g1v0050800, lotjagi6g1v0065900, lotjagi6g1v0280400, lotjagi6g1v0365400, lotjagi6g1v0365500

Vesicle trafficking > multi-pathway trafficking regulation > vesicle tethering > Golgin-mediated tethering (9):
- lotjagi1g1v0482000
- lotjagi2g1v0211500
- lotjagi2g1v0223100
- lotjagi2g1v0240200
- lotjagi2g1v0356300
- lotjagi3g1v0018500
- lotjagi4g1v0350600
- lotjagi4g1v0451700
- lotjagi4g1v0463500

Vesicle trafficking > multi-pathway trafficking regulation > vesicle tethering > RAB-GTPase activation (16):
lotjagi3g1v0029700 lotjagi3g1v0030400 lotjagi1g1v0292900 lotjagi6g1v0236000 lotjagi6g1v0038900 lotjagi4g1v0373200 lotjagi4g1v0271200 lotjagi1g1v0005600 lotjagi5g1v0361900 lotjagi2g1v0059900 lotjagi5g1v0072600 lotjagi3g1v0041500 lotjagi3g1v0149400 lotjagi3g1v0237400 lotjagi4g1v0274400 lotjagi5g1v0154900

Vesicle trafficking > multi-pathway trafficking regulation > vesicle tethering > RAB-GTPase guanyl-nucleotide exchange (1):
- lotjagi3g1v0073200

Vesicle trafficking > multi-pathway trafficking regulation > vesicle tethering > RAB-GTPase membrane association (14):
lotjagi1g1v0073200, lotjagi1g1v0345500, lotjagi1g1v0578200, lotjagi1g1v0713100, lotjagi2g1v0233200, lotjagi2g1v0355200, lotjagi3g1v0024400, lotjagi3g1v0155700, lotjagi4g1v0039100, lotjagi4g1v0372600, lotjagi4g1v0379700, lotjagi4g1v0387400, lotjagi5g1v0175700, lotjagi6g1v0110000

Vesicle trafficking > multi-pathway trafficking regulation > vesicle tethering > RAB5-RAB7-dependent pathway (13):
lotjagi1g1v0100700, lotjagi3g1v0016700, lotjagi2g1v0359500, lotjagi3g1v0007700, lotjagi3g1v0163100, lotjagi4g1v0392300, lotjagi1g1v0382300, lotjagi4g1v0459000, lotjagi5g1v0271000, lotjagi6g1v0050800, lotjagi3g1v0330000, lotjagi4g1v0449800, lotjagi1g1v0249600

Vesicle trafficking > multi-pathway trafficking regulation > vesicle tethering > TRAPP-II complex-specific components (6):
- lotjagi2g1v0308700
- lotjagi3g1v0077500
- lotjagi5g1v0057100
- lotjagi4g1v0185100
- lotjagi4g1v0054600
- lotjagi1g1v0491600

Vesicle trafficking > multi-pathway trafficking regulation > vesicle tethering > TRAPP-III-complex-specific components (3):
- lotjagi1g1v0737800
- lotjagi4g1v0139400
- lotjagi6g1v0085400

Vesicle trafficking > multi-pathway trafficking regulation > vesicle tethering > GARP/EARP complexes (6):
- lotjagi1g1v0760000
- lotjagi3g1v0482400
- lotjagi5g1v0206100
- lotjagi5g1v0244700
- lotjagi6g1v0278000
- lotjagi6g1v0213600

Vesicle trafficking > multi-pathway trafficking regulation > vesicle tethering > HOPS/CORVET tethering complexes (11):
- lotjagi1g1v0416300
- lotjagi1g1v0555100
- lotjagi2g1v0390200
- lotjagi3g1v0087800
- lotjagi3g1v0170300
- lotjagi3g1v0403400
- lotjagi3g1v0440000
- lotjagi3g1v0482300
- lotjagi4g1v0117000
- lotjagi5g1v0270800
- lotjagi6g1v0174000
